# Phenylalanine metabolism - Campylobacter bilis
KEGG pathway cbii00360
Organism: Campylobacter bilis (Prokaryotes > Bacteria > Campylobacterota > Campylobacter)
Derived from the reference map by orthology, which does not show that the pathway is active here.
Class: Metabolism > Amino acid metabolism

[Reactions]
* Phenylpyruvate <=> L-Phenylalanine. L-Phenylalanine + 2-Oxoglutarate <=> Phenylpyruvate + L-Glutamate (R00694, EC 2.6.1.1, 2.6.1.9). Catalysed by aspartate aminotransferase: ACEN41_03245; histidinol-phosphate aminotransferase: hisC (ACEN41_01110).

[Compounds on the reference map, across all species]
Pyruvate; Acetyl-CoA; Succinate; L-Phenylalanine; L-Tyrosine; Acetaldehyde; Succinyl-CoA; Fumarate; Phenylpyruvate; trans-Cinnamate; Benzoyl-CoA; Phenylacetyl-CoA; 2-Hydroxy-2,4-pentadienoate; Phenylacetaldehyde; 4-Hydroxyphenylacetate; 3-(2-Hydroxyphenyl)propanoate; trans-2-Hydroxycinnamate; alpha-Oxo-benzeneacetic acid; 3-Oxoadipyl-CoA; D-Phenylalanine; 2-Phenylacetamide; 2-Hydroxy-3-phenylpropenoate; N-Acetyl-L-phenylalanine; 4-Hydroxy-2-oxopentanoate; 3-(2,3-Dihydroxyphenyl)propanoate; Phenylacetylglutamine; 2-Hydroxy-6-oxonona-2,4-diene-1,9-dioate; Phenethylamine; 3-Hydroxyphenylacetate; Phenylacetylglycine; Phenyllactate; Phenylpropanoate; 2-Hydroxyphenylacetate; Phenylethyl alcohol; 2,6-Dihydroxyphenylacetate; Phenylacetic acid; 3-(3-Hydroxyphenyl)propanoic acid; cis-3-(Carboxy-ethyl)-3,5-cyclo-hexadiene-1,2-diol; trans-3-Hydroxycinnamate; cis-3-(3-Carboxyethenyl)-3,5-cyclohexadiene-1,2-diol; trans-2,3-Dihydroxycinnamate; 2-Hydroxy-6-ketononatrienedioate; 5-Carboxy-2-pentenoyl-CoA; (3S)-3-Hydroxyadipyl-CoA; Phenylglyoxylyl-CoA; 3-Oxo-5,6-dehydrosuberyl-CoA; 3-Oxo-5,6-dehydrosuberyl-CoA semialdehyde; 2-Oxepin-2(3H)-ylideneacetyl-CoA; 2-(1,2-Epoxy-1,2-dihydrophenyl)acetyl-CoA; Polyporic acid

[Related pathways]
* Glycolysis / Gluconeogenesis; Citrate cycle (TCA cycle); Tyrosine metabolism; Phenylalanine, tyrosine and tryptophan biosynthesis
